Vitamin B6 metabolism - Rahnella victoriana
KEGG pathway rvc00750
Organism: Rahnella victoriana (Prokaryotes > Bacteria > Enterobacteria > Rahnella)
Derived from the reference map by orthology, which does not show that the pathway is active here.
Class: Metabolism > Metabolism of cofactors and vitamins

[Pyridoxal phosphate biosynthesis, erythrose-4P => pyridoxal-P (module M00124, complete in this genome)]
1) D-Erythrose 4-phosphate <=> 4-Phospho-D-erythronate. D-Erythrose 4-phosphate + NAD+ + H2O <=> 4-Phospho-D-erythronate + NADH + H+ (R01825, EC 1.2.1.72). Catalysed by D-erythrose 4-phosphate dehydrogenase: epd (J9880_03245).
2) 4-Phospho-D-erythronate <=> 2-Oxo-3-hydroxy-4-phosphobutanoate. 4-Phospho-D-erythronate + NAD+ <=> 2-Oxo-3-hydroxy-4-phosphobutanoate + NADH + H+ (R04210, EC 1.1.1.290). Catalysed by erythronate-4-phosphate dehydrogenase: pdxB (J9880_13955).
3) 2-Oxo-3-hydroxy-4-phosphobutanoate <=> O-Phospho-4-hydroxy-L-threonine. O-Phospho-4-hydroxy-L-threonine + 2-Oxoglutarate <=> 2-Oxo-3-hydroxy-4-phosphobutanoate + L-Glutamate (R05085, EC 2.6.1.52). Catalysed by phosphoserine aminotransferase: J9880_02030, serC (J9880_15255).
4) O-Phospho-4-hydroxy-L-threonine => 2-Amino-3-oxo-4-phosphonooxybutyrate. O-Phospho-4-hydroxy-L-threonine + NAD+ <=> 2-Amino-3-oxo-4-phosphonooxybutyrate + NADH + H+ (R05681, EC 1.1.1.262). Catalysed by 4-hydroxythreonine-4-phosphate dehydrogenase: pdxA (J9880_04335).
5) 2-Amino-3-oxo-4-phosphonooxybutyrate => 3-Amino-2-oxopropyl phosphate. 2-Amino-3-oxo-4-phosphonooxybutyrate <=> 3-Amino-2-oxopropyl phosphate + CO2 (R07406, EC 1.1.1.262). Catalysed by 4-hydroxythreonine-4-phosphate dehydrogenase: pdxA.
6) 3-Amino-2-oxopropyl phosphate => Pyridoxine phosphate. 3-Amino-2-oxopropyl phosphate + 1-Deoxy-D-xylulose 5-phosphate <=> Pyridoxine phosphate + Orthophosphate + 2 H2O (R05838, EC 2.6.99.2). Catalysed by pyridoxine 5-phosphate synthase: pdxJ (J9880_02885).
7) Pyridoxine phosphate => Pyridoxal phosphate. Pyridoxine phosphate + Oxygen <=> Hydrogen peroxide + Pyridoxal phosphate (R00278, EC 1.4.3.5). Catalysed by pyridoxamine 5'-phosphate oxidase: pdxH (J9880_20715).

[Further reactions]
- O-Phospho-4-hydroxy-L-threonine => 4-Hydroxy-L-threonine. O-Phospho-4-hydroxy-L-threonine + H2O <=> 4-Hydroxy-L-threonine + Orthophosphate (R05086, EC 4.2.3.1). Catalysed by threonine synthase: thrC (J9880_04480).
- Pyridoxine <=> Pyridoxal. Pyridoxine + NADP+ <=> Pyridoxal + NADPH + H+ (R01708, EC 1.1.1.65). Catalysed by pyridoxine 4-dehydrogenase: J9880_18825.
- Pyridoxal => Pyridoxal phosphate. ATP + Pyridoxal <=> ADP + Pyridoxal phosphate (R00174, EC 2.7.1.35). Catalysed by pyridoxine kinase: pdxY (J9880_20705).
- Pyridoxal phosphate => Pyridoxal. Pyridoxal phosphate + H2O <=> Pyridoxal + Orthophosphate (R00173, EC 3.1.3.74). Catalysed by pyridoxal phosphatase: J9880_01215; sugar-phosphatase / pyridoxal phosphatase: yigL (J9880_06635).
- Pyridoxine <=> Pyridoxal. Pyridoxine + Oxygen <=> Pyridoxal + Hydrogen peroxide (R01711, EC 1.4.3.5). Catalysed by pyridoxamine 5'-phosphate oxidase: pdxH.
- Pyridoxine => Pyridoxine phosphate. ATP + Pyridoxine <=> ADP + Pyridoxine phosphate (R01909, EC 2.7.1.35). Catalysed by pyridoxine kinase: pdxY.
- Pyridoxine phosphate => Pyridoxine. Pyridoxine + Orthophosphate <=> Pyridoxine phosphate + H2O (R01911, EC 3.1.3.74). Catalysed by sugar-phosphatase / pyridoxal phosphatase: yigL.
- Pyridoxamine phosphate => Pyridoxal phosphate. Pyridoxamine phosphate + H2O + Oxygen <=> Pyridoxal phosphate + Ammonia + Hydrogen peroxide (R00277, EC 1.4.3.5). Catalysed by pyridoxamine 5'-phosphate oxidase: pdxH.
- Pyridoxamine <=> Pyridoxal. Pyridoxamine + H2O + Oxygen <=> Pyridoxal + Ammonia + Hydrogen peroxide (R01710, EC 1.4.3.5). Catalysed by pyridoxamine 5'-phosphate oxidase: pdxH.
- Pyridoxamine => Pyridoxamine phosphate. ATP + Pyridoxamine <=> ADP + Pyridoxamine phosphate (R02493, EC 2.7.1.35). Catalysed by pyridoxine kinase: pdxY.

[Modules complete in this genome]
- Pyridoxal phosphate biosynthesis, erythrose-4P => pyridoxal-P (M00124)
